One subsystem of Gut microbiome atlas model msp_0796, a genome-scale metabolic model of unclassified Clostridiales 4 (metagenomic species pangenome msp_0796): 3 reactions.
The model file names no subsystems; reactions are grouped by the subsystem or pathway that their identifiers have in BiGG, VMH, KEGG or MetaCyc, so a group may be only a fragment of its pathway.

1. L-Glutamate racemase, EC 5.1.1.3
   L-Glutamate ⇌ D-Glutamate  (cytosol)

2. UDP-N-acetylmuramoyl-L-alanine:D-glutamate ligase(ADP-forming), EC 6.3.2.9
   ATP + D-Glutamate + UDP-N-acetylmuramoyl-L-alanine → ADP + Phosphate + H+ + UDP-N-acetylmuramoyl-L-alanyl-D-glutamate  (cytosol)

3. UDP-N-acetylmuramate:L-alanine ligase (ADP-forming), EC 6.3.2.8
   ATP + L-Alanine + UDP-MurNAc → ADP + Phosphate + H+ + UDP-N-acetylmuramoyl-L-alanine  (cytosol)

Subsystem: D-Glutamine and D-glutamate metabolism